A KEGG organism pathway
Organism: Planococcus daihaiensis (Prokaryotes > Bacteria > Bacilli > Planococcus)
Derived from the reference map by orthology, which does not show that the pathway is active here.
Only part of this genome's gene assignments is listed here.

Reactions:
* D-Fructose 1,6-bisphosphate => D-Fructose 6-phosphate. D-Fructose 1,6-bisphosphate + H2O <=> D-Fructose 6-phosphate + Orthophosphate (R00762, EC 3.1.3.11). Catalysed by fructose-1,6-bisphosphatase II: glpX (DHX103_04215).

This pathway is Fructose and mannose metabolism - Planococcus daihaiensis.
KEGG pathway pdai00051
Class: Metabolism > Carbohydrate metabolism
